A KEGG organism pathway
Organism: Pan troglodytes (chimpanzee) (Eukaryotes > Animals > Mammals > Primates)
The steps and any description are KEGG's general ones. This genome's genes are matched to them by orthology.

## Interactions and regulation (reference wiring, genes placed by orthology)
  Key: -> activation, -| inhibition, => induced expression, =| repressed expression, --- binding, -+- dissociation, ..> indirect effect, -/- lost interaction, ... state change.
  L-Noradrenaline -> ADRB1/ADRB2/ADRB3; ADRA1A/ADRA1B/ADRA1D
  ADRB1/ADRB2/ADRB3 -> GNAS/104003639 [GNAS]
  GNAS/104003639 [GNAS] -> ADCY1 group (ADCY1, ADCY2, ADCY3, ADCY4, ADCY5, ADCY6, ADCY7, ADCY8, ADCY9)
  ADCY1 group -> 3',5'-Cyclic AMP
  3',5'-Cyclic AMP -> PRKACA group (PRKACA, PRKY, PRKACB, PRKACG, PRKX)
  PRKACA group ..> VAMP2
  ADRA1A/ADRA1B/ADRA1D -> GNAQ
  GNAQ -> PLCB3 group (PLCB3, PLCB2, PLCB4, PLCB1)
  PLCB3 group -> Diacylglycerol; D-myo-Inositol 1,4,5-trisphosphate
  Diacylglycerol -> PRKCB/PRKCA/PRKCG
  D-myo-Inositol 1,4,5-trisphosphate -> ITPR1/ITPR2/ITPR3
  Acetylcholine -> CHRM3
  CHRM3 -> GNAQ
  Calcium cation -> CALML4 group (CALML4, CALM3, CALM2, CALML3, CALML5, CALM1, CALML6, 468313 [CALM])
  Calcium cation ..> KCNN4; KCNMA1; BEST2; AQP5
  CALML4 group -> NOS1
  NOS1 -> Nitric oxide
  Nitric oxide -> GUCY1A1 group (GUCY1A1, GUCY1A2, GUCY1B1, 452727 [GUCY1B])
  GUCY1A1 group -> 3',5'-Cyclic GMP
  3',5'-Cyclic GMP -> PRKG2/PRKG1
  PRKG2/PRKG1 -> CD38/BST1
  CD38/BST1 -> Cyclic ADP-ribose
  Cyclic ADP-ribose -> RYR3
  AQP5 ... AQP5

## Genes
  AMY2B (457067): alpha-amylase 2B precursor [K01176; EC 3.2.1.1]
  AMY1C (469397): alpha-amylase 1C precursor [K01176; EC 3.2.1.1]
  AMY2A (736558): pancreatic alpha-amylase precursor [K01176; EC 3.2.1.1]
  CD38 (745433): ADP-ribosyl cyclase/cyclic ADP-ribose hydrolase 1 [K01242; EC 3.2.2.6, 2.4.99.20]
  FXYD2 (466793): uncharacterized protein LOC466793 isoform X1 [K01538]
  ATP1A3 (456068): sodium/potassium-transporting ATPase subunit alpha-3 isoform X1 [K01539; EC 7.2.2.13]
  ATP1A1 (457152): sodium/potassium-transporting ATPase subunit alpha-1 isoform X3 [K01539; EC 7.2.2.13]
  ATP1A2 (457432): sodium/potassium-transporting ATPase subunit alpha-2 [K01539; EC 7.2.2.13]
  ATP1A4 (458010): sodium/potassium-transporting ATPase subunit alpha-4 [K01539; EC 7.2.2.13]
  ATP1B1 (457497): sodium/potassium-transporting ATPase subunit beta-1 [K01540]
  ATP1B4 (738390): protein ATP1B4 isoform X1 [K01540]
  ATP1B3 (746692): sodium/potassium-transporting ATPase subunit beta-3 isoform X1 [K01540]
  ATP1B2 (749043): sodium/potassium-transporting ATPase subunit beta-2 [K01540]
  CALML4 (453534): calmodulin-like protein 4 isoform X2 [K02183]
  CALM3 (456153): calmodulin-3 [K02183]
  CALM2 (459213): calmodulin-2 [K02183]
  CALML3 (466008): calmodulin-like protein 3 [K02183]
  468313: calmodulin-2-like [K02183]
  CALML5 (737566): calmodulin-like protein 5 [K02183]
  CALM1 (738819): calmodulin-1 [K02183]
  CALML6 (743250): calmodulin-like protein 6 isoform X1 [K02183]
  PRKCB (453993): protein kinase C beta type isoform X2 [K02677, K19662; EC 2.7.11.13, 2.7.11.13]
  PRKCA (454832): protein kinase C alpha type isoform X2 [K02677; EC 2.7.11.13]
  PRKCG (456276): protein kinase C gamma type [K02677, K19663; EC 2.7.11.13, 2.7.11.13]
  CHRM3 (469725): muscarinic acetylcholine receptor M3 [K04131]
  ADRA1A (472723): alpha-1A adrenergic receptor isoform X1 [K04135]
  ADRA1B (736934): alpha-1B adrenergic receptor isoform X1 [K04136]
  ADRA1D (469869): alpha-1D adrenergic receptor [K04137]
  ADRB1 (466206): beta-1 adrenergic receptor [K04141]
  ADRB2 (471690): beta-2 adrenergic receptor [K04142]
  ADRB3 (464113): beta-3 adrenergic receptor [K04143]
  PRKACA (107966260): cAMP-dependent protein kinase catalytic subunit alpha isoform X1 [K04345; EC 2.7.11.11]
  PRKY (449495): protein kinase, X-linked [K04345; EC 2.7.11.11]
  PRKACA (455776): protein kinase, cAMP-dependent, catalytic, alpha [K04345; EC 2.7.11.11]
  PRKACB (469367): cAMP-dependent protein kinase catalytic subunit beta isoform X11 [K04345; EC 2.7.11.11]
  PRKACG (472944): cAMP-dependent protein kinase catalytic subunit gamma [K04345; EC 2.7.11.11]
  PRKX (751063): cAMP-dependent protein kinase catalytic subunit PRKX-like; K04345 protein kinase A [K04345; EC 2.7.11.11]
  104003639: neuroendocrine secretory protein 55 [K04632]
  GNAS (469986): guanine nucleotide-binding protein G(s) subunit alpha isoform X5 [K04632]
  GNAQ (472962): guanine nucleotide-binding protein G(q) subunit alpha isoform X1 [K04634]
  KCNMA1 (466115): calcium-activated potassium channel subunit alpha-1 isoform X1 [K04936]
  KCNN4 (456098): potassium intermediate/small conductance calcium-activated channel subfamily N member 4 [K04945]
  ITPR1 (460134): inositol 1,4,5-trisphosphate receptor type 1 isoform X1 [K04958]
  ITPR2 (473389): inositol 1,4,5-trisphosphate receptor type 2 isoform X1 [K04959]
  ITPR3 (462618): inositol 1,4,5-trisphosphate receptor type 3 isoform X1 [K04960]
  RYR3 (453296): ryanodine receptor 3 isoform X1 [K04963]
  TRPV6 (743308): transient receptor potential cation channel subfamily V member 6 [K04975]
  SLC9A1 (456669): sodium/hydrogen exchanger 1 isoform X1 [K05742]
  ATP2B1 (452116): plasma membrane calcium-transporting ATPase 1 isoform X1 [K05850; EC 7.2.2.10]
  ATP2B4 (457646): plasma membrane calcium-transporting ATPase 4 isoform X1 [K05850; EC 7.2.2.10]
  ATP2B2 (460168): plasma membrane calcium-transporting ATPase 2 isoform X1 [K05850; EC 7.2.2.10]
  ATP2B3 (465918): plasma membrane calcium-transporting ATPase 3 isoform X1 [K05850; EC 7.2.2.10]
  PLCB3 (451290): 1-phosphatidylinositol 4,5-bisphosphate phosphodiesterase beta-3 [K05858; EC 3.1.4.11]
  PLCB2 (453330): 1-phosphatidylinositol 4,5-bisphosphate phosphodiesterase beta-2 isoform X1 [K05858; EC 3.1.4.11]
  PLCB4 (458093): 1-phosphatidylinositol 4,5-bisphosphate phosphodiesterase beta-4 isoform X5 [K05858; EC 3.1.4.11]
  PLCB1 (469875): 1-phosphatidylinositol 4,5-bisphosphate phosphodiesterase beta-1 isoform X2 [K05858; EC 3.1.4.11]
  PRKG2 (461217): cGMP-dependent protein kinase 2 [K07376, K19477; EC 2.7.11.12, 2.7.11.12]
  PRKG1 (744467): cGMP-dependent protein kinase 1 isoform X2 [K07376; EC 2.7.11.12]
  ADCY1 (463392): adenylate cyclase type 1 [K08041; EC 4.6.1.1]
  ADCY2 (100608010): adenylate cyclase type 2 isoform X1 [K08042; EC 4.6.1.1]
  ADCY3 (459070): adenylate cyclase type 3 isoform X1 [K08043; EC 4.6.1.1]
  ADCY4 (452819): adenylate cyclase type 4 isoform X1 [K08044; EC 4.6.1.1]
  ADCY5 (470905): adenylate cyclase type 5 isoform X1 [K08045; EC 4.6.1.1]
  ADCY6 (451866): adenylate cyclase type 6 [K08046; EC 4.6.1.1]
  ADCY7 (473278): adenylate cyclase type 7 isoform X1 [K08047; EC 4.6.1.1]
  ADCY8 (464400): adenylate cyclase type 8 isoform X1 [K08048; EC 4.6.1.1]
  ADCY9 (453869): adenylate cyclase type 9 isoform X1 [K08049; EC 4.6.1.1]
  AQP5 (741283): aquaporin-5 [K09867]
  SLC12A2 (471620): solute carrier family 12 member 2 isoform X2 [K10951]
  GUCY1A1 (100608597): guanylate cyclase soluble subunit alpha-1 isoform X1 [K12318; EC 4.6.1.2]
  GUCY1A2 (466769): guanylate cyclase soluble subunit alpha-2 isoform X1 [K12318; EC 4.6.1.2]
  452727: guanylate cyclase soluble subunit beta-2 [K12319; EC 4.6.1.2]
  GUCY1B1 (461565): guanylate cyclase soluble subunit beta-1 isoform X1 [K12319; EC 4.6.1.2]
  LPO (468421): lactoperoxidase [K12550; EC 1.11.1.7]
  NOS1 (467139): nitric oxide synthase, brain isoform X2 [K13240; EC 1.14.13.39]
  VAMP2 (747237): vesicle-associated membrane protein 2 isoform X2 [K13504]
  SLC4A2 (463890): anion exchange protein 2 isoform X1 [K13855]
  BEST2 (455751): bestrophin-2 [K13879]
  CST1 (740521): cystatin-SN [K13897]
  458144: cystatin-SA [K13898]
  CST3 (743081): cystatin-C [K13899]
  CST4 (458142): cystatin-S [K13900]
  CST5 (107969900): cystatin-D [K13901]
  MUC7 (742062): mucin-7 [K13909]
  PRH2 (739127): salivary acidic proline-rich phosphoprotein 1/2 [K13910]
  DMBT1 (466221): deleted in malignant brain tumors 1 protein [K13912]
  HTN3 (100610105): histatin [K13913]
  HTN1 (741226): histatin [K13913]
  STATH (742648): statherin [K13914]
  LYZ (450190): lysozyme C precursor [K13915; EC 3.2.1.17]
  CAMP (741881): cathelicidin antimicrobial peptide precursor [K13916]
  BST1 (461126): ADP-ribosyl cyclase/cyclic ADP-ribose hydrolase 2 isoform X1 [K18152; EC 3.2.2.6, 2.4.99.20]

This pathway is Salivary secretion - Pan troglodytes (chimpanzee).
KEGG pathway ptr04970
Class: Organismal Systems > Digestive system

Saliva has manifold functions in maintaining the integrity of the oral tissues, in protecting teeth from caries, in the tasting and ingestion of food, in speech and in the tolerance of tenures, for example. Salivary secretion occurs in response to stimulation by neurotransmitters released from autonomic nerve endings. There are two secretory pathways: protein exocytosis and fluid secretion. Sympathetic stimulation leads to the activation of adenylate cyclase and accumulation of intracellular cAMP. The elevation of cAMP causes the secretion of proteins such as amylase and mucin. In contrast, parasympathetic stimulation activates phospholipase C and causes the elevation of intracellular Ca2+, which leads to fluid secretion; that is, water and ion transport. Ca2+ also induces amylase secretion, but the amount is smaller than that induced by cAMP.
